Lipoprotein biosynthesis (signal peptide cleavage) in Mesorhizobium tamadayense

Class: Protein modification. Proteins placed by automatic annotation (unreviewed entries).

Other members. Genes: lspA (EH240_00130, A0A3P3GA19)
